MapMan bin: Carbohydrate metabolism > sucrose metabolism > biosynthesis > cytosolic triose-phosphate isomerase
Species: Davidia involucrata
Database: MapMan bin assignment (PLAZA 5.0)
Identifier: 3.1.2.1
Parent bin: Carbohydrate metabolism > sucrose metabolism > biosynthesis

Genes assigned to this bin (4):
Dinv03042, Dinv43142, Dinv17008, Dinv42957
